# alpha-Linolenic acid metabolism - Litchfieldia suaedae
KEGG pathway csua00592
Organism: Litchfieldia suaedae (Prokaryotes > Bacteria > Bacilli > Litchfieldia)
Genes are placed on KEGG's reference pathway by orthology. The organism may not use every step.
Class: Metabolism > Lipid metabolism

[Reactions]
- 3-Oxo-OPC8-CoA => OPC6-CoA. OPC6-CoA + Acetyl-CoA <=> CoA + 3-Oxo-OPC8-CoA (R07891, EC 2.3.1.16). Catalysed by acetyl-CoA acyltransferase: IM538_04455, IM538_20420.
- 3-Oxo-OPC6-CoA => OPC4-CoA. OPC4-CoA + Acetyl-CoA <=> CoA + 3-Oxo-OPC6-CoA (R07895, EC 2.3.1.16). Catalysed by acetyl-CoA acyltransferase: IM538_04455, IM538_20420.
- 3-Oxo-OPC4-CoA => (+)-7-Isojasmonic acid CoA. (+)-7-Isojasmonic acid CoA + Acetyl-CoA <=> CoA + 3-Oxo-OPC4-CoA (R07899, EC 2.3.1.16). Catalysed by acetyl-CoA acyltransferase: IM538_04455, IM538_20420.
